Pentose and glucuronate interconversions in Mycolicibacterium vanbaalenii PYR-1
Subsystem of KBase model GCF_000015305.1, a genome-scale metabolic model of Mycolicibacterium vanbaalenii PYR-1. It holds 5 reactions and 7 genes.
The model file names no subsystems; reactions are grouped by the subsystem or pathway that their identifiers have in BiGG, VMH, KEGG or MetaCyc, so a group may be only a fragment of its pathway.

- Xylose <=> D-Lyxulose in the cytosol. D-xylose aldose-ketose-isomerase (EC 5.3.1.5), encoded by MVAN_RS26620.
- ATP + D-Lyxulose <=> ADP + H+ + D-Xylulose5-phosphate in the cytosol. ATP:D-xylulose 5-phosphotransferase (EC 2.7.1.17), encoded by MVAN_RS13185 and MVAN_RS26630.
- UTP + Glucose-1-phosphate <=> PPi + UDP-glucose in the cytosol. UTP:alpha-D-glucose-1-phosphate uridylyltransferase (EC 2.7.7.9), encoded by MVAN_RS24285.
- H2O + NADP + 2,5-Dioxopentanoate => NADPH + 2-Oxoglutarate + 2 H+ in the cytosol. 2,5-dioxopentanoate:NADP+ 5-oxidoreductase (EC 1.2.1.26, 1.2.1.3), encoded by MVAN_RS05210.
- NADP + L-Lyxitol <=> NADPH + H+ + L-Arabinose in the cytosol. L-Arabitol:NADP+ 1-oxidoreductase (EC 1.1.1.21), encoded by MVAN_RS08905 and MVAN_RS10840.